Organism: Brassica oleracea
Source: PlantRegMap (part 4 of 4)

Genes with the motif in their promoter, continued:
LOC106332915, LOC106332408, LOC106323017, LOC106316124, LOC106300717, LOC106325027, LOC106332219, LOC106317068, LOC106313162, LOC106317716, LOC106338369, LOC106336251, LOC106344985, LOC106338901, LOC106339521, LOC106308928, LOC106302063, LOC106317366, LOC106300609, LOC106335247, LOC106325184, LOC106329263, LOC106319923, LOC106307830, LOC106313100,
LOC106303385, LOC106320139, LOC106311021, LOC106301050, LOC106337326, LOC106300726, LOC106332083, LOC106329789, LOC106317259, LOC106315025, LOC106303279, LOC106301425, LOC106341946, LOC106293343, LOC106339740, LOC106308084, LOC106322797, LOC106324503, LOC106314397, LOC106334898, LOC106329838, LOC106330615, LOC106294458, LOC106308642, LOC106324451,
LOC106311656, LOC106310091, LOC106314273, LOC106301587, LOC106338044, LOC106328115, LOC106342048, LOC106302738, LOC106294889, LOC106340959, LOC106305029, LOC106339000, LOC106324572, LOC106297121, LOC106341099, trnK, LOC106313590, LOC106333286, LOC106319935, LOC106344913, LOC106304578, LOC106304599, LOC106306324, LOC106314911, LOC106329436,
LOC106324142, LOC106318680, LOC106342190, LOC106295105, LOC106309239, LOC106297297, LOC106345063, LOC106336889, LOC106305898, LOC106328107, LOC106327523, LOC106306364, LOC106308858, LOC106297608, LOC106339832, LOC106332348, LOC106310071, LOC106323861, LOC106302765, LOC106335977, LOC106326399, LOC106310277, LOC106321272, LOC106319619, LOC106322874,
LOC106318242, LOC106303915, LOC106298211, LOC106339914, LOC106334003, LOC106292734, LOC106308025, LOC106335039, LOC106302784, LOC106292648, LOC106332187, LOC106296344, LOC106328363, LOC106339119, LOC106306455, LOC106342454, LOC106329361, LOC106293410, LOC106342450, LOC106310148, LOC106335432, LOC106339965, LOC106292777, LOC106341528, LOC106337911,
LOC106300185, LOC106314238, LOC106303357, LOC106336175, LOC106310376, LOC106295115, LOC106329339, LOC106335371, LOC106308805, LOC106339444, LOC106320111, LOC106336418, LOC106304708, LOC106322442, LOC106311842, LOC106321439, LOC106296202, LOC106294913, LOC106294440, LOC106345102, LOC106308513, LOC106339050, LOC106322534, LOC106321257, LOC106295923,
LOC106315532, LOC106311500, LOC106309465, LOC106337888, LOC106324377, LOC106321672, LOC106332893, LOC106335533, LOC106299136, LOC106328273, LOC106319792, LOC106309477, LOC106332192, LOC106304169, LOC106292975, LOC106332285, LOC106299452, LOC106297629, LOC106315971, LOC106326350, LOC106324569, LOC106331437, LOC106332898, LOC106316783, LOC106341420,
LOC106342793, LOC106327465, LOC106333951, LOC106310667, LOC106337824, LOC106338912, LOC106336149, LOC106325581, LOC106330162, LOC106310930, LOC106338171, LOC106313742, LOC106337921, LOC106335122, LOC106330974, LOC106329912, LOC106304934, LOC106292894, LOC106327328, LOC106330032, LOC106323813, LOC106292795, LOC106294447, LOC106339838, LOC106295598,
LOC106297333, LOC106332305, LOC106329482, LOC106320110, LOC106328279, LOC106335624, LOC106298303, LOC106316239, LOC106292760, LOC106336129, LOC106314639, LOC106323336, LOC106308759, LOC106318517, LOC106323790, LOC106314229, LOC106302602, LOC106330692, LOC106311001, LOC106307619, LOC106342697, LOC106328011, LOC106321401, LOC106336904, LOC106313487,
LOC106312962, LOC106330046, LOC106323997, LOC106344454, LOC106327163, LOC106325137, LOC106337350, LOC106328380, LOC106296865, LOC106295433, LOC106302107, LOC106343510, LOC106329228, LOC106315163, LOC106300023, LOC106295391, LOC106311445, LOC106328606, LOC106297677, LOC106299175, LOC106337272, LOC106319020, LOC106323322, LOC106309570, LOC106297697,
LOC106342745, LOC106300882, LOC106308634, LOC106305653, LOC106327678, LOC106301231, LOC106329953, LOC106329826, LOC106339735, LOC106309799, LOC106322473, LOC106341704, LOC106339936, LOC106319456, LOC106319311, LOC106324674, LOC106296015, LOC106314836, LOC106323747, LOC106323748, LOC106338547, LOC106304779, LOC106294521, LOC106312300, LOC106330896,
LOC106312483, LOC106308418, LOC106296333, LOC106336598, LOC106320228, LOC106336956, LOC106325471, LOC106332056, LOC106338791, LOC106333133, LOC106307091, LOC106335951, LOC106327459, LOC106299651, LOC106304114, LOC106324078, LOC106320679, LOC106320190, LOC106312581, LOC106323778, LOC106301583, LOC106302620, LOC106328433, LOC106322928, LOC106314599,
LOC106340962, LOC106305400, LOC106334850, LOC106312702, LOC106312598, LOC106324453, LOC106319205, LOC106318017, LOC106332328, LOC106330915, LOC106328026, LOC106322694, LOC106305329, LOC106308459, LOC106343747, LOC106292528, LOC106309120, LOC106300387, LOC106334536, LOC106336566, LOC106336776, LOC106324608, LOC106296826, LOC106314848, LOC106317628,
LOC106330481, LOC106301971, LOC106329999, LOC106320950, LOC106327266, LOC106312058, LOC106300485, LOC106330120, LOC106339094, LOC106306572, LOC106325437, LOC106305158, LOC106327972, LOC106330565, LOC106327371, LOC106311629, LOC106295662, LOC106342015, LOC106344364, LOC106305976, TRNAK-UUU, LOC106310143, LOC106294107, LOC106326774, LOC106333667,
LOC106331458, LOC106333647, LOC106306283, LOC106295267, LOC106296921, LOC106342531, LOC106297268, LOC106300698, LOC106299716, LOC106327759, LOC106330807, LOC106324111, LOC106333167, LOC106333825, LOC106343427, LOC106332131, LOC106323260, LOC106337611, LOC106305114, LOC106322264, LOC106328116, LOC106309950, LOC106293249, LOC106319238, LOC106303314,
LOC106294991, LOC106325675, LOC106342029, LOC106297222, LOC106311390, LOC106330069, LOC106337155, LOC106319092, LOC106319150, LOC106341096, LOC106318965, LOC106314026, LOC106333330, LOC106294901, LOC106324913, LOC106319848, LOC106299530, LOC106318837, LOC106324950, LOC106320898, LOC106342407, LOC106337947, LOC106298035, LOC106329068, LOC106325472,
LOC106340745, LOC106343815, LOC106317269, LOC106338880, LOC106340363, LOC106294767, LOC106304078, LOC106328630, LOC106310481, LOC106330868, LOC106336838, LOC106323109, LOC106339530, LOC106333698, LOC106322389, LOC106295738, LOC106298507, LOC106318635, LOC106307380, LOC106296132, LOC106324437, LOC106338679, LOC106322563, LOC106328539, LOC106330702,
LOC106309593, LOC106303095, LOC106327544, LOC106300281, LOC106331069, LOC106292990, LOC106326068, LOC106323374, LOC106330041, LOC106318831, LOC106314015, LOC106306449, LOC106312929, LOC106320646, LOC106310994, LOC106293500, LOC106309127, LOC106293815, LOC106316429, LOC106309696, LOC106311949, LOC106322088, LOC106343484, LOC106314876, LOC106333744,
LOC106292433, LOC106325074, LOC106319893, trnG, LOC106292805, LOC106324841, LOC106316267, LOC106337511, LOC106338967, LOC106318456, LOC106301022, LOC106329086, LOC106304107, LOC106323717, LOC106327616, LOC106300121, LOC106345057, LOC106341030, LOC106324273, LOC106299166, LOC106333952, LOC106297944, LOC106340152, LOC106292592, LOC106321802,
LOC106319400, LOC106329810, LOC106293941, LOC106311769, LOC106324121, LOC106307957, LOC106317655, LOC106323727, LOC106331952, LOC106335675, LOC106314149, LOC106327939, LOC106342062, LOC106299114, LOC106318998, LOC106343794, LOC106343052, LOC106312672, LOC106320842, LOC106308552, LOC106294136, LOC106314805, LOC106302850, LOC106300930, LOC106333031,
LOC106300258, LOC106330390, LOC106322160, LOC106297713, LOC106311351, LOC106315745, LOC106327714, LOC106300580, LOC106317741, LOC106340431, LOC106301070, LOC106327995, LOC106299863, LOC106303207, LOC106292899, LOC106342211, LOC106320727, LOC106327189, LOC106295234, LOC106311389, LOC106297660, LOC106338851, LOC106312959, LOC106303197, LOC106294175,
LOC106319707, LOC106315869, LOC106301613, LOC106298883, LOC106312657, LOC106293119, LOC106330937, LOC106340139, LOC106340770, LOC106303311, LOC106299683, LOC106312341, LOC106337568, LOC106317343, LOC106301987, LOC106307881, LOC106337332, LOC106311845, LOC106292645, LOC106320384, LOC106315868, LOC106328402, LOC106342594, LOC106321132, LOC106304864,
LOC106310582, LOC106315243, LOC106340784, LOC106293528, LOC106298318, LOC106309766, LOC106340360, LOC106306024, LOC106338218, LOC106309956, LOC106327292, LOC106299883, LOC106342003, LOC106338395, LOC106293105, LOC106313937, LOC106301795, LOC106299952, LOC106323456, LOC106338753, LOC106333671, LOC106314484, LOC106294305, LOC106330680, LOC106297975,
LOC106302924, LOC106305161, LOC106324178, LOC106300042, LOC106312674, LOC106332469, LOC106332750, LOC106310575, LOC106318035, LOC106317305, LOC106335488, LOC106335016, LOC106296972, LOC106324554, LOC106293902, LOC106310068, LOC106305750, LOC106324139, LOC106294789, LOC106313142, LOC106302990, LOC106334425, LOC106315773, LOC106307680, LOC106322678,
LOC106310793, LOC106312043, LOC106343263, LOC106303407, LOC106344726, LOC106292376, LOC106301942, LOC106309584, LOC106315148, LOC106293534, LOC106311138, LOC106318994, LOC106344687, LOC106323449, LOC106314076, LOC106307557, LOC106340050, LOC106294637, LOC106331362, LOC106293298, LOC106304380, LOC106295081, LOC106328436, LOC106312835, LOC106310916,
LOC106316588, LOC106305486, LOC106335246, LOC106297915, LOC106344192, nad4L, LOC106308116, LOC106336618, LOC106329746, LOC106333991, LOC106295788, LOC106330440, LOC106298087, LOC106328561, LOC106323391, LOC106292775, LOC106320133, LOC106292555, LOC106342850, LOC106300405, LOC106307056, LOC106296131, LOC106296046, LOC106318295, LOC106299822,
LOC106339218, LOC106292510, LOC106298076, LOC106328318, LOC106307062, LOC106329917, LOC106297039, LOC106302420, LOC106332172, LOC106324821, LOC106314162, LOC106311286, LOC106343517, TRNAA-AGC, LOC106318001, LOC106341783, LOC106338103, LOC106305901, LOC106335497, LOC106326781, LOC106329949, LOC106340697, LOC106331675, LOC106297585, LOC106298543,
LOC106305806, LOC106338058, LOC106338899, LOC106292564, LOC106310074, LOC106327777, LOC106309161, LOC106317671, LOC106302580, LOC106303133, LOC106295138, LOC106305934, LOC106321189, LOC106316548, LOC106341180, LOC106313321, LOC106310318, LOC106333580, LOC106298725, LOC106318739, LOC106337790, LOC106317795, LOC106321020, LOC106337877, LOC106301374,
LOC106293624, LOC106331431, LOC106309406, LOC106328186, LOC106313064, LOC106309376, LOC106335841, LOC106337649, LOC106306148, LOC106329960, LOC106330827, LOC106318549, LOC106317176, LOC106293390, LOC106294744, LOC106314804, LOC106335304, LOC106344523, LOC106338915, LOC106292968, LOC106306295, LOC106344614, LOC106305669, LOC106296540, LOC106311324,
LOC106320619, LOC106337884, LOC106301914, LOC106325149, LOC106323253, LOC106304229, LOC106309348, LOC106322832, LOC106325121, LOC106303878, LOC106294617, LOC106344840, LOC106313118, LOC106308180, LOC106306929, LOC106339217, LOC106336085, LOC106327068, LOC106323370, LOC106308258, LOC106308738, LOC106303556, LOC106343519, LOC106307756, LOC106323615,
LOC106335472, LOC106337398, LOC106312459, LOC106324880, LOC106318516, LOC106332067, LOC106342412, LOC106315128, LOC106325775, LOC106331970, LOC106315681, LOC106316661, LOC106304060, LOC106315020, LOC106318654, LOC106332115, LOC106303522, LOC106303030, LOC106315744, LOC106294806, LOC106342657, LOC106320353, LOC106320063, LOC106317926, LOC106300450,
LOC106311481, LOC106328518, LOC106325649, LOC106306371, LOC106312124, LOC106329441, LOC106297675, LOC106297545, LOC106327020, LOC106334139, LOC106292791, LOC106307509, LOC106338629, LOC106314172, LOC106333809, LOC106323154, LOC106303783, LOC106308528, LOC106333601, LOC106324959, LOC106327063, LOC106312203, LOC106293047, LOC106329574, LOC106311855,
LOC106296170, LOC106329452, LOC106308807, LOC106296232, LOC106326972, LOC106341091, LOC106293846, LOC106341382, LOC106315897, LOC106296095, LOC106301458, LOC106341684, LOC106328045, LOC106296875, LOC106329297, LOC106306854, LOC106333175, LOC106314411, LOC106308488, LOC106293780, LOC106299918, LOC106317731, LOC106335495, LOC106330975, TRNAS-CGA,
LOC106335114, LOC106337271, LOC106309916, LOC106328069, LOC106307438, LOC106294317, LOC106329535, LOC106335008, LOC106335851, LOC106330036, LOC106313551, LOC106303954, LOC106308681, LOC106325774, LOC106319312, LOC106331801, LOC106296489, LOC106307751, LOC106304079, LOC106311933, LOC106334198, LOC106331393, LOC106307671, LOC106337055, LOC106322720,
LOC106301699, LOC106295813, LOC106302853, LOC106312068, LOC106321717, LOC106328834, LOC106302887, LOC106322692, LOC106337764, LOC106300494, LOC106311270, LOC106297888, LOC106324263, LOC106340941, LOC106306236, LOC106330548, LOC106344402, LOC106306153, LOC106307616, LOC106336877, LOC106314572, LOC106333787, LOC106324240, LOC106310614, LOC106294030,
LOC106310871, LOC106294593, LOC106314928, LOC106333437, LOC106341615, LOC106328631, LOC106326064, LOC106307571, LOC106327927, LOC106337897, LOC106332825, LOC106303565, LOC106304725, LOC106298296, LOC106327033, LOC106298718, LOC106343246, LOC106297290, LOC106331222, LOC106322710, LOC106306629, LOC106344901, LOC106306360, LOC106325256, LOC106304346,
LOC106325272, LOC106330982, LOC106320848, LOC106310686, LOC106344568, LOC106311342, LOC106341052, LOC106316671, LOC106343921, LOC106314007, LOC106305930, LOC106301439, LOC106314000, LOC106295835, LOC106312694, LOC106327444, LOC106317890, LOC106309015, LOC106341823, LOC106302574, LOC106331062, LOC106336887, LOC106325436, LOC106294656, LOC106342619,
LOC106336710, LOC106337094, LOC106299507, LOC106310767, LOC106332253, LOC106322470, LOC106320693, LOC106298866, LOC106325891, LOC106296895, LOC106309659, LOC106343580, LOC106317213, LOC106292657, LOC106316494, LOC106333117, LOC106341131, LOC106330887, LOC106297980, LOC106328526, LOC106339547, LOC106325676, LOC106337298, LOC106304608, LOC106337275,
LOC106315029, LOC106344878, LOC106342439, LOC106318313, LOC106312255, LOC106334318, LOC106336699, LOC106310003, LOC106322447, LOC106339092, LOC106306127, LOC106318100, LOC106319575, LOC106317348, LOC106308822, LOC106315019, LOC106332196, LOC106334513, TRNAP-UGG, LOC106344524, LOC106328535, LOC106304870, LOC106303240, LOC106331546, LOC106328191,
LOC106303112, LOC106336408, LOC106320508, LOC106330397, LOC106323295, LOC106332820, LOC106341713, LOC106328780, LOC106337808, LOC106313808, LOC106303229, LOC106318875, LOC106330759, TRNAA-UGC, LOC106317836, LOC106332547, LOC106313664, LOC106335471, LOC106342366, LOC106296538, LOC106315085, LOC106318559, LOC106302397, LOC106299702, LOC106301591,
LOC106320178, LOC106308429, LOC106298487, LOC106327179, LOC106345053, LOC106327450, LOC106323720, LOC106316958, LOC106343995, LOC106310500, LOC106321875, LOC106311246, LOC106308503, LOC106331358, LOC106312030, LOC106309667, LOC106309307, LOC106302390, LOC106331629, LOC106310939, LOC106328925, LOC106324979, LOC106324525, LOC106334655, LOC106320481,
LOC106313144, LOC106294581, LOC106332953, LOC106304035, LOC106299523, LOC106329447, LOC106330677, LOC106324925, LOC106339634, LOC106322841, LOC106309494, LOC106311558, LOC106334312, LOC106325172, LOC106327185, LOC106329176, LOC106327078, LOC106342064, LOC106326424, LOC106299069, LOC106317408, LOC106301961, LOC106337113, LOC106312559, LOC106338210,
LOC106309595, LOC106333003, LOC106311017, LOC106331658, LOC106344482, LOC106320124, LOC106339732, LOC106344795, LOC106307907, LOC106318065, LOC106324222, LOC106340207, LOC106300835, LOC106343518, LOC106331798, LOC106295913, LOC106295980, LOC106300278, LOC106306339, LOC106325863, LOC106343331, LOC106323657, LOC106304861, LOC106336913, LOC106343507,
LOC106298862, LOC106323459, LOC106298772, LOC106317700, LOC106297774, LOC106326515, LOC106337720, LOC106295068, LOC106340702, LOC106316272, LOC106341636, LOC106330730, LOC106292771, LOC106302979, LOC106301891, LOC106308011, LOC106323906, LOC106320888, LOC106293184, LOC106343087, LOC106295301, LOC106340644, LOC106296556, LOC106334981, LOC106315727,
LOC106320188, LOC106335083, LOC106318043, LOC106325553, LOC106301530, LOC106305424, LOC106305385, LOC106298831, LOC106296357, LOC106328031, LOC106300724, LOC106334997, LOC106334411, LOC106338170, LOC106302548, LOC106339337, LOC106328347, LOC106338943, LOC106312556, LOC106314618, LOC106306310, LOC106296814, LOC106302030, LOC106324147, LOC106344638,
LOC106318144, LOC106328179, LOC106323328, LOC106337812, LOC106333775, LOC106335098, LOC106319461, LOC106292916, LOC106315352, LOC106307610, LOC106329032, LOC106317521, LOC106298689, LOC106340166, LOC106299881, LOC106306876, LOC106331790, LOC106296508, LOC106296295, LOC106310531, LOC106339524, LOC106330855, LOC106301046, LOC106313218, LOC106328438,
LOC106342166, LOC106317925, LOC106315092, LOC106320982, LOC106303398, LOC106311423, LOC106315570, LOC106310598, LOC106308595, LOC106344946, LOC106342817, LOC106307592, LOC106293483, LOC106329463, LOC106319549, LOC106334024, LOC106338848, LOC106300929, LOC106334010, LOC106296020, LOC106341380, LOC106321166, LOC106339274, LOC106313450, LOC106332710,
LOC106305920, LOC106336379, LOC106321955, LOC106336232, LOC106312476, LOC106295428, LOC106322929, LOC106315857, LOC106314108, LOC106333622, LOC106309119, LOC106296203, LOC106302069, LOC106306588, LOC106301229, LOC106341325, LOC106305081, LOC106317340, LOC106325690, LOC106343359, LOC106322712, LOC106305237, LOC106300230, LOC106320995, LOC106328383,
LOC106330991, LOC106325420, LOC106299572, LOC106319239, LOC106294135, LOC106301144, LOC106306518, LOC106306785, LOC106314104, LOC106317210, LOC106296318, LOC106324393, LOC106323985, LOC106318988, LOC106311006, LOC106344247, LOC106292167, LOC106335301, LOC106344647, LOC106330031, LOC106307419, LOC106318280, LOC106318909, LOC106301392, LOC106339065,
LOC106313048, LOC106316064, LOC106324933, LOC106339564, LOC106296843, LOC106307591, LOC106292478, LOC106331738, LOC106339881, LOC106336380, LOC106314588, LOC106313979, LOC106343606, LOC106307579, LOC106308445, LOC106303776, LOC106316133, LOC106335484, LOC106334721, LOC106295187, LOC106311973, LOC106299915, LOC106338325, LOC106334452, LOC106315890,
LOC106306831, LOC106293791, LOC106294781, LOC106321432, LOC106301514, LOC106318920, LOC106319849, LOC106332905, LOC106330725, LOC106322842, LOC106324808, LOC106305172, LOC106327914, LOC106344150, LOC106323577, LOC106324027, LOC106328812, LOC106304560, LOC106333658, LOC106307639, LOC106323959, LOC106333252, LOC106338991, LOC106330647, LOC106317246,
LOC106297705, LOC106331660, LOC106292189, LOC106303199, LOC106329407, LOC106314771, LOC106330932, LOC106320241, LOC106297711, LOC106309879, LOC106314208, LOC106316148, LOC106300241, LOC106324042, LOC106322342, LOC106302919, LOC106303339, LOC106334996, TRNAS-GCU, LOC106309677, LOC106338605, LOC106295006, LOC106340639, LOC106318371, LOC106309825,
LOC106313575, LOC106341187, LOC106305088, LOC106333502, LOC106328693, LOC106313933, LOC106343188, LOC106319988, LOC106335599, LOC106332054, LOC106311715, LOC106292964, LOC106305535, LOC106302239, LOC106318894, LOC106312809, LOC106343271, LOC106323962, LOC106312137, LOC106333023, LOC106335234, LOC106310705, LOC106293522, LOC106329191, LOC106319261,
LOC106335064, LOC106311216, LOC106301002, LOC106302634, LOC106340543, LOC106300888, LOC106305765, LOC106310443, LOC106324409, LOC106297780, LOC106329737, LOC106344328, LOC106334403, LOC106317935, TRNAV-AAC, LOC106316788, LOC106309786, LOC106313380, LOC106304241, LOC106298372, LOC106314889, LOC106341377, LOC106318085, LOC106332814, LOC106315098,
LOC106313826, LOC106341434, LOC106330742, LOC106315878, LOC106328265, LOC106294472, LOC106328445, LOC106301236, LOC106296364, LOC106333272, LOC106338402, LOC106296550, LOC106337531, LOC106311840, LOC106320983, LOC106321144, LOC106313429, LOC106332674, LOC106311592, LOC106293186, LOC106334803, LOC106312079, LOC106295666, LOC106341769, LOC106337462,
LOC106310525, LOC106293057, LOC106344407, LOC106338190, LOC106329315, LOC106294098, LOC106301136, LOC106311924, LOC106312830, LOC106328030, LOC106298645, LOC106317750, LOC106303302, LOC106311668, LOC106326125, LOC106319515, LOC106306338, LOC106323926, LOC106322995, LOC106321225, LOC106315743, LOC106316929, LOC106321773, LOC106329790, LOC106293834,
LOC106332815, LOC106296671, LOC106306249, LOC106295513, LOC106295501, LOC106321563, LOC106339180, LOC106334529, LOC106311002, LOC106342853, LOC106293992, LOC106299306

Regulon: LOC106339870 targets
